Lipoprotein biosynthesis (N-acyl transfer) in Phyllobacterium bourgognense

Class: Protein modification. Proteins placed by automatic annotation (unreviewed entries).

Member: apolipoprotein N-acyltransferase (EC 2.3.1.269). Genes: lnt (C7476_101125, A0A368Z4H9)
  N-terminal S-1,2-diacyl-sn-glyceryl-L-cysteinyl-[lipoprotein] + a glycerophospholipid = N-acyl-S-1,2-diacyl-sn-glyceryl-L-cysteinyl-[lipoprotein] + a 2-acyl-sn-glycero-3-phospholipid + H(+) [RHEA:48228]
